A KEGG organism pathway
Organism: Mycolicibacterium mucogenicum (Prokaryotes > Bacteria > Actinomycetota > Mycolicibacterium)
Derived from the reference map by orthology, which does not show that the pathway is active here.
Only part of this genome's gene assignments is listed here.

[Reactions]
Perillyl aldehyde => Perillic acid. Perillyl aldehyde + H2O + NAD+ <=> Perillic acid + NADH + H+ (R06366, EC 1.2.1.3). Catalysed by aldehyde dehydrogenase (NAD+): C1S78_000455, C1S78_001055, C1S78_002325, C1S78_003930, C1S78_007480, C1S78_009205, C1S78_017455, C1S78_018280, C1S78_019300, C1S78_024035.
Limonene-1,2-epoxide => Limonene-1,2-diol. Limonene-1,2-epoxide + H2O <=> Limonene-1,2-diol (R05784, EC 3.3.2.8). Catalysed by limonene-1,2-epoxide hydrolase: C1S78_011995.
(4S)-Limonene-1,2-epoxide => (1R,2R,4S)-Limonene-1,2-diol. (4S)-Limonene-1,2-epoxide + H2O <=> (1R,2R,4S)-Limonene-1,2-diol (R09387, EC 3.3.2.8). Catalysed by limonene-1,2-epoxide hydrolase: C1S78_011995.

The pathway described above: Limonene and pinene degradation - Mycolicibacterium mucogenicum
KEGG pathway mmuc00903
Class: Metabolism > Metabolism of terpenoids and polyketides
